Coenzyme metabolism > pyridoxalphosphate biosynthesis > pyridoxal 5'-phosphate synthase complex
Chara braunii, MapMan bin assignment (PLAZA 5.0)

Identifier: 7.7.1
Parent bin: Coenzyme metabolism > pyridoxalphosphate biosynthesis
Child terms with annotated genes: Coenzyme metabolism > pyridoxalphosphate biosynthesis > pyridoxal 5'-phosphate synthase complex > synthase component (1); Coenzyme metabolism > pyridoxalphosphate biosynthesis > pyridoxal 5'-phosphate synthase complex > glutaminase component (1)

Coenzyme metabolism > pyridoxalphosphate biosynthesis > pyridoxal 5'-phosphate synthase complex > synthase component (1):
CBR_g44531

Coenzyme metabolism > pyridoxalphosphate biosynthesis > pyridoxal 5'-phosphate synthase complex > glutaminase component (1):
CBR_g31179
